WALNUT_00020053 targets
Juglans regia, PlantRegMap

Method: promoter scan with the factor's binding motif, no further support

Genes with the motif in their promoter (94):
WALNUT_00010798 WALNUT_00029821 WALNUT_00009761 WALNUT_00007896 WALNUT_00017691 WALNUT_00027050 WALNUT_00023206 WALNUT_00031796 WALNUT_00003425 WALNUT_00026949 WALNUT_00009003 WALNUT_00006320 WALNUT_00000809 WALNUT_00021931 WALNUT_00025555 WALNUT_00025097 WALNUT_00005669 WALNUT_00024676 WALNUT_00009735 WALNUT_00019327 WALNUT_00023834 WALNUT_00032343 WALNUT_00000790 WALNUT_00015123 WALNUT_00029048
WALNUT_00015059 WALNUT_00019692 WALNUT_00003007 WALNUT_00020955 WALNUT_00020179 WALNUT_00025583 WALNUT_00017971 WALNUT_00000878 WALNUT_00008677 WALNUT_00007497 WALNUT_00022013 WALNUT_00021965 WALNUT_00028774 WALNUT_00018892 WALNUT_00024721 WALNUT_00023251 WALNUT_00015219 WALNUT_00001330 WALNUT_00030859 WALNUT_00025515 WALNUT_00007051 WALNUT_00015127 WALNUT_00030245 WALNUT_00013921 WALNUT_00021767
WALNUT_00011459 WALNUT_00026988 WALNUT_00029735 WALNUT_00010793 WALNUT_00022917 WALNUT_00018711 WALNUT_00026243 WALNUT_00024739 WALNUT_00001275 WALNUT_00028802 WALNUT_00017604 WALNUT_00016021 WALNUT_00022125 WALNUT_00022145 WALNUT_00031222 WALNUT_00005496 WALNUT_00023070 WALNUT_00001004 WALNUT_00007651 WALNUT_00002436 WALNUT_00001813 WALNUT_00012587 WALNUT_00024617 WALNUT_00011384 WALNUT_00010338
WALNUT_00029398 WALNUT_00016803 WALNUT_00008816 WALNUT_00007573 WALNUT_00009791 WALNUT_00004684 WALNUT_00011406 WALNUT_00000581 WALNUT_00002079 WALNUT_00019480 WALNUT_00019620 WALNUT_00018170 WALNUT_00026771 WALNUT_00016877 WALNUT_00017690 WALNUT_00019969 WALNUT_00018060 WALNUT_00009650 WALNUT_00020033
